Organism: Zea mays CML277
Source: MaizeGDB_E2P2_CML277 E2P2 pathway table (computationally predicted pathway/genome database)

Steps:
1. all-trans-lycopene => δ-carotene (EC 5.5.1.18)
   enzyme: lycopene epsilon-cyclase, encoded by Zm00024ab364810

Genes (1): Zm00024ab364810

The pathway described above is: δ-carotene biosynthesis

Identifier: PWY-5946
Pathway class: C40 Carotenoid Biosynthesis
Linked pathways: all-trans-lycopene -> trans-lycopene biosynthesis II (oxygenic phototrophs and green sulfur bacteria)
Evidence in the reference record: curator inference

Summary (from the reference record of this pathway):
General information: Carotenoids with cyclic ends are integral constituents of plants, algae and cyanobacteria photosynthetic reaction centers. Animals, including humans, cannot synthesize carotenoids, although they are an essential source of retinoids and vitamin A. These isoprenoids pigments are lipid-soluble and are involved in a variety of functions including: protection against photooxidative stress through energy-dissipation of excess light absorbed by the antenna pigments; light-harvest for photosynthesis; the prominent lutein, as well as zeaxanthin, are involved in the reduction of cataract and macular degeneration; others are exploited as coloring agents in flowers and fruits to attract pollinators (and in industry as food colorant) and agents of seed dispersal; finally they are precursors for the plant growth hormone abscisic acid and vitamin A (for a succinct review of the applications of carotenoids, see [PMID 15012246]). Carotenoids are C40 isoprenoids which consist of eight isoprene units and can be divided in two major groups: carotene and xanthophylls. Carotenes are linear or cyclized hydrocarbons such as lycopene, α-carotene and β-carotene. Xanthophylls are oxygenated derivatives (epoxy, keto or hydroxyl groups) of carotenes; for example: lutein, zeaxanthin. The carotenoid composition varies from species to species; the concentration and composition of xanthophylls are affected by light intensity and the accumulation of specific carotenoids in fruit and flower chromoplasts is a highly, developmentally regulated process [PMID 12232210, 8485401]. Important carotenoids variations are observed during fruit ripening (for review, see [PMID 10205893]). Higher plant chloroplasts typically accumulate lutein, β-carotene, violaxanthin and neoxanthin in the thylakoid membrane-bound photosystems [PMID 1885603]. β-Carotene is generally found in the reaction center where it plays a critical photoprotective role by quenching triplet chlorophyll and singlet oxygen, and can undergo rapid degradation during photooxidation. Adjacent to the reaction centers, in the core complex proteins, β-carotene and lutein can be found [PMID 1885603, 8444169]. Finally, the surrounding antenna complexes contain xanthophylls (lutein, violaxanthin and neoxanthin) [PMID 1885603, 8444169]. In the chromoplasts of ripening fruits and flower petals, and in the chloroplasts of senescing leaves, the carotenoids are found in membranes or in oil bodies or other structures within the stroma. This pathway: An important branch-point in the biosynthesis of carotenoids lies in the cyclization of the linear, pink all-trans-lycopene into carotenes with all-β-, all-ε- or mixed β and ε rings. The cyclization reactions are catalyzed by lycopene β- or ε-cyclases. These cyclases all share a conserved amino acid sequence signature and bind dinucleotides such as FAD and NADP [PMID 8837512], but otherwise share little resemblance. A single cyclization reaction by lycopene ε-cyclase results in the formation of δ-carotene. A second cyclization is performed by lycopene β-cyclase, generating α-carotene. A second cyclization by lycopene ε-cyclase is unlikely, as the ε-cyclase does not seem to be able to add a second ε ring to the monocyclic δ-carotene [PMID 8837512]. It has been postulated that the regulation of ε-cyclase, possibly through control of gene expression, determines xanthophylls composition in leaves and other plant tissues, since its products (δ-carotene) is destined to the α-carotene branch [PMID 10205893].
